AGORA2 Prevotella disiens FB035 09AN: Lysine metabolism
Organism: Prevotella disiens FB035 09AN
5 reactions and 5 genes.
Reactions are grouped by the subsystem they have in other AGORA2 strains.

- L-Aspartate 4-semialdehyde + Pyruvate ⇌ 4-hydroxy-tetrahydrodipicolinate + H2O + H+ in the cytoplasm. 4-hydroxy-tetrahydrodipicolinate synthase, encoded by 866771.4.976.peg.
- 4-hydroxy-tetrahydrodipicolinate + H+ + NADH ⇌ H2O + NAD+ + 2,3,4,5-Tetrahydrodipicolinate in the cytoplasm. 4-hydroxy-tetrahydrodipicolinate reductase, encoded by 866771.4.2664.peg.
- N2-Acetyl-L-aminoadipyl-delta-phosphate + NADPH → N2-Acetyl-L-aminoadipate semialdehyde + NADP+ + phosphate in the cytoplasm. Lysine biosynthesis AAA pathway 2/AcetylCoA to Lysine, encoded by g.3459.peg.458.
- 2-Oxoglutarate + N6-Acetyl-LL-2,6-diaminoheptanedioate ⇌ N Acetyl L 2 amino 6 oxopimelate + L-glutamate in the cytoplasm. Acetyl-L,L-diaminopimelate aminotransferase (EC 2.6.1.-), encoded by 866771.4.1605.peg.
- LL-2,6-Diaminoheptanedioate ⇌ meso-2,6-Diaminoheptanedioate in the cytoplasm. diaminopimelate epimerase (EC 5.1.1.7), encoded by 866771.4.1595.peg.

Genes: 866771.4.2664.peg, 866771.4.976.peg, g.3459.peg.458, 866771.4.1605.peg, 866771.4.1595.peg